Glutathione biosynthesis in Enterococcus ureilyticus

Class: Sulfur metabolism. Proteins placed by automatic annotation (unreviewed entries).

Sub-pathway: glutathione from L-cysteine and L-glutamate
Step 1 of 2: glutamate--cysteine ligase (EC 6.3.2.2); glutathione synthase (EC 6.3.2.3). Genes: gshAB (BCR24_11795, A0A1E5HET9)
  L-cysteine + L-glutamate + ATP = gamma-L-glutamyl-L-cysteine + ADP + phosphate + H(+) [RHEA:13285]
  gamma-L-glutamyl-L-cysteine + glycine + ATP = glutathione + ADP + phosphate + H(+) [RHEA:13557]
